One subsystem of AGORA2 Blautia faecis ERR2221099, a genome-scale metabolic model of Blautia faecis ERR2221099, version 2.01: 23 reactions and 22 genes.

1. Carbamoyl-Phosphate Synthase (Glutamine-Hydrolysing), EC 6.3.5.5
   2 ATP + L-glutamine + H2O + Bicarbonate -> 2 ADP + Carbamoyl phosphate + L-glutamate + 2 H+ + phosphate  (cytosol)
   Genes: ERR2221099.contigs.RAST.CDS.2318 and ERR2221099.contigs.RAST.CDS.2319
   Rhea 18636; KEGG R00575; MetaNetX MNXR96485

2. aspartate carbamoyltransferase, EC 2.1.3.2
   L-aspartate + Carbamoyl phosphate -> N-Carbamoyl-L-aspartate + H+ + phosphate  (cytosol)
   Genes: (ERR2221099.contigs.RAST.CDS.2685 or ERR2221099.contigs.RAST.CDS.1267) or (ERR2221099.contigs.RAST.CDS.1266 or ERR2221099.contigs.RAST.CDS.2686)
   Rhea 20016; KEGG R01397; MetaNetX MNXR96080

3. Dihydroorotase, EC 3.5.2.3
   (S)-dihydroorotate + H2O <-> N-Carbamoyl-L-aspartate + H+  (cytosol)
   Genes: ERR2221099.contigs.RAST.CDS.2634
   Rhea 24299; KEGG R01993; MetaNetX MNXR97428

4. CTP Synthase (Glutamine), EC 6.3.4.2
   ATP + L-glutamine + H2O + UTP -> ADP + CTP + L-glutamate + 2 H+ + phosphate  (cytosol)
   Genes: ERR2221099.contigs.RAST.CDS.525
   Rhea 26429; KEGG R00573; MetaNetX MNXR96945

5. dihydoorotic acid dehydrogenase (quinone8), EC 1.3.5.2
   (S)-dihydroorotate + Ubiquinone-8 -> Orotate + Ubiquinol-8  (cytosol)
   Genes: ERR2221099.contigs.RAST.CDS.2636 and ERR2221099.contigs.RAST.CDS.2637
   MetaNetX MNXR68704

6. Orotidine-5-phosphate pyrophosphate phosphoribosyltransferase, EC 2.4.2.10
   Orotate + 5-Phospho-alpha-D-ribose 1-diphosphate -> Orotidine 5-phosphate + Diphosphate  (cytosol)
   Genes: ERR2221099.contigs.RAST.CDS.2638
   MetaNetX MNXR69599

7. Orotidine-5-Phosphate Decarboxylase, EC 4.1.1.23
   H+ + Orotidine 5-phosphate -> CO2 + UMP  (cytosol)
   Genes: ERR2221099.contigs.RAST.CDS.2635
   Rhea 11599; KEGG R00965; MetaNetX MNXR102190

8. dihydroorotic acid (menaquinone-8), EC 1.3.5.2
   (S)-dihydroorotate + Menaquinone 8 -> Menaquinol 8 + Orotate  (cytosol)
   Genes: ERR2221099.contigs.RAST.CDS.2637 and ERR2221099.contigs.RAST.CDS.2636
   MetaNetX MNXR26702

9. Uridine Kinase (ATP:Uridine), EC 2.7.1.213, 2.7.1.48
   ATP + Uridine -> ADP + H+ + UMP  (cytosol)
   Genes: (ERR2221099.contigs.RAST.CDS.1837 or ERR2221099.contigs.RAST.CDS.1836) or ERR2221099.contigs.RAST.CDS.1262
   KEGG R00964; MetaNetX MNXR105162

10. cytidine kinase (dCTP:Cytidine), EC 2.7.1.48
   Cytidine + dCTP -> CMP + dCDP + H+  (cytosol)
   Genes: ERR2221099.contigs.RAST.CDS.1836 or ERR2221099.contigs.RAST.CDS.1837
   MetaNetX MNXR73903

11. cytidine kinase (dUTP:Cytidine), EC 2.7.1.48
   Cytidine + dUTP -> CMP + dUDP + H+  (cytosol)
   Genes: ERR2221099.contigs.RAST.CDS.1836 or ERR2221099.contigs.RAST.CDS.1837
   MetaNetX MNXR73904

12. cytidine kinase (dATP:Cytidine), EC 2.7.1.48
   Cytidine + dATP -> CMP + dADP + H+  (cytosol)
   Genes: ERR2221099.contigs.RAST.CDS.1836 or ERR2221099.contigs.RAST.CDS.1837
   MetaNetX MNXR59265

13. cytidine kinase (dGTP:Cytidine), EC 2.7.1.48
   Cytidine + dGTP -> CMP + dGDP + H+  (cytosol)
   Genes: ERR2221099.contigs.RAST.CDS.1837 or ERR2221099.contigs.RAST.CDS.1836
   MetaNetX MNXR73843

14. cytidine kinase (dTTP:Cytidine), EC 2.7.1.48
   Cytidine + dTTP -> CMP + dTDP + H+  (cytosol)
   Genes: ERR2221099.contigs.RAST.CDS.1836 or ERR2221099.contigs.RAST.CDS.1837
   MetaNetX MNXR73844

15. uridine kinase (GTP:Uridine), EC 2.7.1.48
   GTP + Uridine -> GDP + H+ + UMP  (cytosol)
   Genes: (ERR2221099.contigs.RAST.CDS.1836 or ERR2221099.contigs.RAST.CDS.1837) or ERR2221099.contigs.RAST.CDS.1262
   KEGG R00968; MetaNetX MNXR105163

16. uridine kinase (ITP:Uridine), EC 2.7.1.48
   ITP(3-) + Uridine -> H+ + IDP(3-) + UMP  (cytosol)
   Genes: (ERR2221099.contigs.RAST.CDS.1836 or ERR2221099.contigs.RAST.CDS.1837) or ERR2221099.contigs.RAST.CDS.1262
   KEGG R00970; MetaNetX MNXR105164

17. uridine kinase (UTP:Uridine), EC 2.7.1.48
   Uridine + UTP -> H+ + UDP + UMP  (cytosol)
   Genes: ERR2221099.contigs.RAST.CDS.1836 or ERR2221099.contigs.RAST.CDS.1837
   MetaNetX MNXR73712

18. uridine kinase (dCTP:Uridine), EC 2.7.1.48
   dCTP + Uridine -> dCDP + H+ + UMP  (cytosol)
   Genes: ERR2221099.contigs.RAST.CDS.1837 or ERR2221099.contigs.RAST.CDS.1836
   MetaNetX MNXR73895

19. uridine kinase (dUTP:Uridine), EC 2.7.1.48
   dUTP + Uridine -> dUDP + H+ + UMP  (cytosol)
   Genes: ERR2221099.contigs.RAST.CDS.1837 or ERR2221099.contigs.RAST.CDS.1836
   MetaNetX MNXR73896

20. uridine kinase (dATP:Uridine), EC 2.7.1.48
   dATP + Uridine -> dADP + H+ + UMP  (cytosol)
   Genes: ERR2221099.contigs.RAST.CDS.1836 or ERR2221099.contigs.RAST.CDS.1837
   MetaNetX MNXR59266

21. uridine kinase (dGTP:Uridine), EC 2.7.1.48
   dGTP + Uridine -> dGDP + H+ + UMP  (cytosol)
   Genes: ERR2221099.contigs.RAST.CDS.1836 or ERR2221099.contigs.RAST.CDS.1837
   MetaNetX MNXR73814

22. uridine kinase (dTTP:Uridine), EC 2.7.1.48
   dTTP + Uridine -> dTDP + H+ + UMP  (cytosol)
   Genes: ERR2221099.contigs.RAST.CDS.1836 or ERR2221099.contigs.RAST.CDS.1837
   MetaNetX MNXR73845

23. yUMP synthetase, EC 4.2.1.70
   alpha-D-Ribose 5-phosphate + uracil <-> H2O + Pseudouridine 5-phosphate  (cytosol)
   Genes: (ERR2221099.contigs.RAST.CDS.1286 and ERR2221099.contigs.RAST.CDS.2084) or (ERR2221099.contigs.RAST.CDS.116 and (ERR2221099.contigs.RAST.CDS.4202 or ERR2221099.contigs.RAST.CDS.2849 or ERR2221099.contigs.RAST.CDS.1008) and ERR2221099.contigs.RAST.CDS.252 and unknown genes
   MetaNetX MNXR70083

Subsystem: Pyrimidine synthesis